CMP-3-deoxy-D-manno-octulosonate biosynthesis in Hymenobacter chitinivorans DSM 11115

Class: Nucleotide-sugar biosynthesis. Proteins placed by automatic annotation (unreviewed entries).

Sub-pathway: CMP-3-deoxy-D-manno-octulosonate from 3-deoxy-D-manno-octulosonate and CTP
Step 1 of 1: 3-deoxy-manno-octulosonate cytidylyltransferase (EC 2.7.7.38). Genes: kdsB (CLV45_2193, A0A2M9BS89)
  3-deoxy-alpha-D-manno-oct-2-ulosonate + CTP = CMP-3-deoxy-beta-D-manno-octulosonate + diphosphate [RHEA:23448]
